GMP biosynthesis in Bacillus aerolatus

Class: Purine metabolism. Proteins placed by automatic annotation (unreviewed entries).

Sub-pathway: GMP from XMP (L-Gln route)
Step 1 of 1: GMP synthase (glutamine-hydrolyzing) (EC 6.3.5.2). Genes: guaA (F9802_17215, A0A6I1FGH9)
  XMP + L-glutamine + ATP + H2O = GMP + L-glutamate + AMP + diphosphate + 2 H(+) [RHEA:11680]
